MapMan bin: Cell wall organisation > hemicellulose > xyloglucan > biosynthesis > 1,6-alpha-xylosyltransferase (XXT)
Species: Amborella trichopoda
Database: MapMan bin assignment (PLAZA 5.0)
Identifier: 21.2.1.1.2
Parent bin: Cell wall organisation > hemicellulose > xyloglucan > biosynthesis

Genes assigned to this bin (2):
- ATR0665G139
- ATR1153G112
